Biosynthesis of vancomycin group antibiotics - Streptomyces koyangensis
KEGG pathway sky01055
Organism: Streptomyces koyangensis (Prokaryotes > Bacteria > Actinomycetota > Streptomyces)
Projected from a reference pathway through KEGG orthologs, so not all of it need apply to this organism.
Class: Metabolism > Metabolism of terpenoids and polyketides

## Reactions
* Malonyl-CoA => 3,5-Dihydroxyphenylacetyl-CoA. 4 Malonyl-CoA <=> 3,5-Dihydroxyphenylacetyl-CoA + 3 CoA + 4 CO2 + H2O (R06625, EC 2.3.1.246). Catalysed by 3,5-dihydroxyphenylacetyl-CoA synthase: D0C37_02210; isomerase DpgB: D0C37_02215.
* 3,5-Dihydroxyphenylacetyl-CoA => 3,5-Dihydroxyphenylglyoxylate. 3,5-Dihydroxyphenylacetyl-CoA + Oxygen <=> 3,5-Dihydroxyphenylglyoxylate + CoA (R06624, EC 1.13.11.80). Catalysed by (3,5-dihydroxyphenyl)acetyl-CoA 1,2-dioxygenase: D0C37_02220.
* 3,5-Dihydroxyphenylglyoxylate => 3,5-Dihydroxy-phenylglycine. 3,5-Dihydroxy-phenylglycine + 2-Oxoglutarate <=> 3,5-Dihydroxyphenylglyoxylate + L-Glutamate (R06634, EC 2.6.1.103). Catalysed by (S)-3,5-dihydroxyphenylglycine transaminase: D0C37_02205, D0C37_28250.
* L-Tyrosine + 4-Hydroxyphenylglyoxylate => 3-(4-Hydroxyphenyl)pyruvate + L-4-Hydroxyphenylglycine. 4-Hydroxyphenylglyoxylate + L-Tyrosine <=> L-4-Hydroxyphenylglycine + 3-(4-Hydroxyphenyl)pyruvate (R06626, EC 2.6.1.103). Catalysed by (S)-3,5-dihydroxyphenylglycine transaminase: D0C37_02205, D0C37_28250.
* 3-(4-Hydroxyphenyl)pyruvate => (S)-4-Hydroxymandelate. 3-(4-Hydroxyphenyl)pyruvate + Oxygen <=> (S)-4-Hydroxymandelate + CO2 (R06632, EC 1.13.11.46). Catalysed by 4-hydroxymandelate synthase: hppD (D0C37_28235).
* (S)-4-Hydroxymandelate => 4-Hydroxyphenylglyoxylate. (S)-4-Hydroxymandelate + Oxygen <=> 4-Hydroxyphenylglyoxylate + Hydrogen peroxide (R06633, EC 1.1.3.46). Catalysed by 4-hydroxymandelate oxidase: D0C37_28255.
